Organism: Sus scrofa

Receptors in cell-cell communication lists:
1. ITGA2B: listed by ConnectomeDB2025; inferred from the human pair; PMID 7543056
2. ITGAV: listed by ConnectomeDB2025; inferred from the human pair; PMID 7543056
3. ITGB3: listed by ConnectomeDB2025; inferred from the human pair; PMID 10848816, 7543056

Ligand: FBLN2